A KEGG organism pathway
Organism: Candidatus Dehalogenimonas loeffleri (Prokaryotes > Bacteria > Chloroflexota > Dehalogenimonas)
Genes are placed on KEGG's reference pathway by orthology. The organism may not use every step.
Only part of this genome's gene assignments is listed here.

## Reactions
* L-Tyrosine => L-Tyrosyl-tRNA(Tyr). ATP + L-Tyrosine + tRNA(Tyr) <=> AMP + Diphosphate + L-Tyrosyl-tRNA(Tyr) (R02918, EC 6.1.1.1). Catalysed by tyrosyl-tRNA synthetase: tyrS (V8247_08015).
* L-Alanine => L-Alanyl-tRNA. ATP + L-Alanine + tRNA(Ala) <=> AMP + Diphosphate + L-Alanyl-tRNA (R03038, EC 6.1.1.7). Catalysed by alanyl-tRNA synthetase: alaS (V8247_03365).
* L-Arginine => L-Arginyl-tRNA(Arg). ATP + L-Arginine + tRNA(Arg) <=> AMP + Diphosphate + L-Arginyl-tRNA(Arg) (R03646, EC 6.1.1.19). Catalysed by arginyl-tRNA synthetase: argS (V8247_01215).
* L-Asparaginyl-tRNA(Asn) => L-Aspartyl-tRNA(Asn). L-Asparaginyl-tRNA(Asn) + L-Glutamate + Orthophosphate + ADP <=> L-Aspartyl-tRNA(Asn) + L-Glutamine + ATP + H2O (R04212, EC 6.3.5.6). Catalysed by aspartyl-tRNA(Asn)/glutamyl-tRNA(Gln) amidotransferase subunit A: gatA (V8247_01345); aspartyl-tRNA(Asn)/glutamyl-tRNA(Gln) amidotransferase subunit B: gatB (V8247_02765); aspartyl-tRNA(Asn)/glutamyl-tRNA(Gln) amidotransferase subunit C: gatC (V8247_01340).
* L-Cysteine => L-Cysteinyl-tRNA(Cys). ATP + L-Cysteine + tRNA(Cys) <=> AMP + Diphosphate + L-Cysteinyl-tRNA(Cys) (R03650, EC 6.1.1.16). Catalysed by cysteinyl-tRNA synthetase: cysS (V8247_04465).
* Glutaminyl-tRNA => L-Glutamyl-tRNA(Gln). Glutaminyl-tRNA + L-Glutamate + Orthophosphate + ADP <=> L-Glutamyl-tRNA(Gln) + L-Glutamine + ATP + H2O (R03905, EC 6.3.5.7). Catalysed by aspartyl-tRNA(Asn)/glutamyl-tRNA(Gln) amidotransferase subunit A: gatA; aspartyl-tRNA(Asn)/glutamyl-tRNA(Gln) amidotransferase subunit B: gatB; aspartyl-tRNA(Asn)/glutamyl-tRNA(Gln) amidotransferase subunit C: gatC.
* L-Histidine => L-Histidyl-tRNA(His). ATP + L-Histidine + tRNA(His) <=> AMP + Diphosphate + L-Histidyl-tRNA(His) (R03655, EC 6.1.1.21). Catalysed by histidyl-tRNA synthetase: hisS (V8247_03335).
* L-Isoleucine => L-Isoleucyl-tRNA(Ile). ATP + L-Isoleucine + tRNA(Ile) <=> AMP + Diphosphate + L-Isoleucyl-tRNA(Ile) (R03656, EC 6.1.1.5). Catalysed by isoleucyl-tRNA synthetase: ileS (V8247_07995).
* L-Leucine => L-Leucyl-tRNA. ATP + L-Leucine + tRNA(Leu) <=> AMP + Diphosphate + L-Leucyl-tRNA (R03657, EC 6.1.1.4). Catalysed by leucyl-tRNA synthetase: leuS (V8247_01850).
* L-Lysine => L-Lysyl-tRNA. ATP + L-Lysine + tRNA(Lys) <=> AMP + Diphosphate + L-Lysyl-tRNA (R03658, EC 6.1.1.6). Catalysed by lysyl-tRNA synthetase, class II: lysS (V8247_08835).
* L-Methionine => L-Methionyl-tRNA. ATP + L-Methionine + tRNA(Met) <=> AMP + Diphosphate + L-Methionyl-tRNA (R03659, EC 6.1.1.10). Catalysed by methionyl-tRNA synthetase: metG (V8247_02310).
* L-Methionyl-tRNA + 10-Formyltetrahydrofolate <=> Tetrahydrofolate + N-Formylmethionyl-tRNA (R03940, EC 2.1.2.9). Catalysed by methionyl-tRNA formyltransferase: fmt (V8247_04555).
* L-Phenylalanine => L-Phenylalanyl-tRNA(Phe). ATP + L-Phenylalanine + tRNA(Phe) <=> AMP + Diphosphate + L-Phenylalanyl-tRNA(Phe) (R03660, EC 6.1.1.20). Catalysed by phenylalanyl-tRNA synthetase alpha chain: pheS (V8247_02260); phenylalanyl-tRNA synthetase beta chain: pheT (V8247_02255).
* L-Proline => L-Prolyl-tRNA(Pro). ATP + L-Proline + tRNA(Pro) <=> AMP + Diphosphate + L-Prolyl-tRNA(Pro) (R03661, EC 6.1.1.15). Catalysed by prolyl-tRNA synthetase: V8247_05595.
* L-Serine => L-Seryl-tRNA(Ser). ATP + L-Serine + tRNA(Ser) <=> AMP + Diphosphate + L-Seryl-tRNA(Ser) (R03662, EC 6.1.1.11). Catalysed by seryl-tRNA synthetase: serS (V8247_08840).
* L-Threonine => L-Threonyl-tRNA(Thr). ATP + L-Threonine + tRNA(Thr) <=> AMP + Diphosphate + L-Threonyl-tRNA(Thr) (R03663, EC 6.1.1.3). Catalysed by threonyl-tRNA synthetase: thrS (V8247_08670).
* L-Tryptophan => L-Tryptophanyl-tRNA(Trp). ATP + L-Tryptophan + tRNA(Trp) <=> AMP + Diphosphate + L-Tryptophanyl-tRNA(Trp) (R03664, EC 6.1.1.2). Catalysed by tryptophanyl-tRNA synthetase: trpS (V8247_01240).
* L-Aspartate => L-Aspartyl-tRNA(Asp). tRNA(Asp) + L-Aspartate + ATP <=> L-Aspartyl-tRNA(Asp) + Diphosphate + AMP (R05577, EC 6.1.1.12). Catalysed by aspartyl-tRNA synthetase: aspS (V8247_08320).
* L-Glutamate => L-Glutamyl-tRNA(Glu). tRNA(Glu) + L-Glutamate + ATP <=> L-Glutamyl-tRNA(Glu) + Diphosphate + AMP (R05578, EC 6.1.1.17). Catalysed by glutamyl-tRNA synthetase: gltX (V8247_05130).
* L-Serine => L-Seryl-tRNA(Sec). ATP + L-Serine + tRNA(Sec) <=> AMP + Diphosphate + L-Seryl-tRNA(Sec) (R08218, EC 6.1.1.11). Catalysed by seryl-tRNA synthetase: serS.
* L-Seryl-tRNA(Sec) => L-Selenocysteinyl-tRNA(Sec). L-Seryl-tRNA(Sec) + Selenophosphoric acid <=> L-Selenocysteinyl-tRNA(Sec) + Orthophosphate (R08219, EC 2.9.1.1). Catalysed by L-seryl-tRNA(Ser) seleniumtransferase: selA (V8247_02620).

## Other genes on the map
* V8247_06480: tRNA-Ile [K14227]
* V8247_06275: tRNA-Tyr [K14236]
* V8247_02630: tRNA-Sec [K14238]

The pathway described above: Aminoacyl-tRNA biosynthesis - Candidatus Dehalogenimonas loeffleri
KEGG pathway dlf00970
Class: Genetic Information Processing > Translation
